# Caprolactam degradation - Pendulispora brunnea
KEGG pathway pbru00930
Organism: Pendulispora brunnea (Prokaryotes > Bacteria > Myxococcota > Pendulispora)
Genes are placed on KEGG's reference pathway by orthology. The organism may not use every step.
Only part of this genome's gene assignments is listed here.
Class: Metabolism > Xenobiotics biodegradation and metabolism

Reactions
* Adipate semialdehyde => Adipate. Adipate semialdehyde + NADP+ + H2O <=> Adipate + NADPH + H+ (R05099, EC 1.2.1.4). Catalysed by NADP-dependent aldehyde dehydrogenase: LZC95_05840.
* 5-Carboxy-2-pentenoyl-CoA => (3S)-3-Hydroxyadipyl-CoA. 5-Carboxy-2-pentenoyl-CoA + H2O <=> (3S)-3-Hydroxyadipyl-CoA (R06942, EC 4.2.1.17). Catalysed by 3-hydroxyacyl-CoA dehydrogenase / enoyl-CoA hydratase / 3-hydroxybutyryl-CoA epimerase: fadJ (LZC95_45615).
* (3S)-3-Hydroxyadipyl-CoA => 3-Oxoadipyl-CoA. (3S)-3-Hydroxyadipyl-CoA + NAD+ <=> 3-Oxoadipyl-CoA + NADH + H+ (R06941, EC 1.1.1.35). Catalysed by 3-hydroxyacyl-CoA dehydrogenase / enoyl-CoA hydratase / 3-hydroxybutyryl-CoA epimerase: fadJ.
* Cyclohexyl isocyanide => N-Cyclohexylformamide. N-Cyclohexylformamide <=> Cyclohexyl isocyanide + H2O (R05771, EC 4.2.1.103). Catalysed by cyclohexyl-isocyanide hydratase: LZC95_11200, LZC95_27295.
